Organism: Trifolium subterraneum. Proteins placed by automatic annotation (unreviewed entries).

Sub-pathway: N-acetyl-alpha-D-glucosamine 1-phosphate from alpha-D-glucosamine 6-phosphate (route I)
Step 1 of 2: glucosamine-phosphate N-acetyltransferase (EC 2.3.1.4). Genes: TSUD_385220 (A0A2Z6MEK0)
  D-glucosamine 6-phosphate + acetyl-CoA = N-acetyl-D-glucosamine 6-phosphate + CoA + H(+) [RHEA:10292]
Step 2 of 2: phosphoacetylglucosamine mutase (EC 5.4.2.3). Genes: TSUD_226200 (A0A2Z6P3F9)
  N-acetyl-alpha-D-glucosamine 1-phosphate = N-acetyl-D-glucosamine 6-phosphate [RHEA:23804]

Pathway: UDP-N-acetyl-alpha-D-glucosamine biosynthesis (nucleotide-sugar biosynthesis) in Trifolium subterraneum.
